Alanine and Aspartate Metabolism in Luteimonas abyssi XH031
Subsystem of EMBL GEMs Luteimonas abyssi XH031, a genome-scale metabolic model of Luteimonas abyssi XH031. It holds 6 reactions and 7 genes.
The model file names no subsystems; reactions are grouped by the subsystem or pathway that their identifiers have in BiGG, VMH, KEGG or MetaCyc, so a group may be only a fragment of its pathway.

1. Alanine racemase (ALAR), EC 5.1.1.1
   L-Alanine <=> D-Alanine  (cytosol)
   Genes: WP_058834721.1

2. D-Amino acid dehydrogenase (DAAD), EC 1.4.99.1
   D-Alanine + FAD + H2O => FADH2 + Ammonium + Pyruvate  (cytosol)
   Genes: WP_058834189.1

3. L-alanine transaminase (ALATA_L), EC 2.6.1.2
   2-Oxoglutarate + L-Alanine <=> L-Glutamate + Pyruvate  (cytosol)
   Genes: WP_058836321.1

4. Aspartate transaminase (ASPTA), EC 2.6.1.1
   2-Oxoglutarate + L-Aspartate <=> L-Glutamate + Oxaloacetate  (cytosol)
   Genes: WP_058836321.1 or WP_082672561.1

5. L-asparaginase (ASNN), EC 3.5.1.38
   L-Asparagine + H2O => L-Aspartate + Ammonium  (cytosol)
   Genes: WP_058835415.1 or WP_082672639.1

6. Asparagine synthase (glutamine-hydrolysing) (ASNS1), EC 6.3.5.4
   L-Aspartate + ATP + L-Glutamine + H2O => AMP + L-Asparagine + L-Glutamate + H+ + Diphosphate  (cytosol)
   Genes: WP_058834331.1